Organism: Campylobacter showae RM3277. Proteins placed by automatic annotation (unreviewed entries).

Sub-pathway: AMP from ADP
Step 1 of 1: adenylate kinase (EC 2.7.4.3). Genes: adk (CAMSH0001_2296, C6RG32)
  AMP + ATP = 2 ADP [RHEA:12973]

Sub-pathway: AMP from adenine
Step 1 of 1: adenine phosphoribosyltransferase (EC 2.4.2.7). Genes: apt (CAMSH0001_2341, C6RG77)
  AMP + diphosphate = 5-phospho-alpha-D-ribose 1-diphosphate + adenine [RHEA:16609]

Pathway: AMP biosynthesis via salvage pathway (purine metabolism) in Campylobacter showae RM3277.
